Phosphatidylcholine biosynthesis in Stereum hirsutum FP-91666 SS1

Class: Phospholipid metabolism. Proteins placed by automatic annotation (unreviewed entries).

Member: phosphatidylethanolamine N-methyltransferase (EC 2.1.1.17). Genes: STEHIDRAFT_126160 (R7RZC6)
  a 1,2-diacyl-sn-glycero-3-phosphoethanolamine + S-adenosyl-L-methionine = a 1,2-diacyl-sn-glycero-3-phospho-N-methylethanolamine + S-adenosyl-L-homocysteine + H(+) [RHEA:11164]
